Pathway: Streptomycin biosynthesis - Mesomycoplasma flocculare
KEGG pathway mfq00521
Organism: Mesomycoplasma flocculare (Prokaryotes > Bacteria > Mycoplasmatota > Mesomycoplasma)
Projected from a reference pathway through KEGG orthologs, so not all of it need apply to this organism.
Class: Metabolism > Biosynthesis of other secondary metabolites

Reactions
- D-Glucose => D-Glucose 6-phosphate. ATP + D-Glucose <=> ADP + D-Glucose 6-phosphate (R00299, EC 2.7.1.2). Catalysed by glucokinase: MYF_00850.
